FMN biosynthesis in Pseudothioclava arenosa

Class: Cofactor biosynthesis. Proteins placed by automatic annotation (unreviewed entries).

Sub-pathway: FMN from riboflavin (ATP route)
Step 1 of 1: riboflavin kinase (EC 2.7.1.26); FAD synthase (EC 2.7.7.2). Genes: CLN94_04355 (A0A2A4CRA5)
  riboflavin + ATP = FMN + ADP + H(+) [RHEA:14357]
  FMN + ATP + H(+) = FAD + diphosphate [RHEA:17237]
